Path2Models BMID000000140610: Porphyrin and chlorophyll metabolism
Organism: Schizophyllum commune (strain H4-8 / FGSC 9210)
19 reactions and 16 genes.
The model assigns no subsystems; reactions are grouped by the KEGG pathway of their KEGG reaction, so a group may be only a fragment of its pathway. Arrows are two-way because the pipeline did not curate directions.

- H(+) + glycine + succinyl-CoA(5-) <-> CoA + CO(2) + 5-aminolevulinate in the intracellular. succinyl-CoA:glycine C-succinyltransferase (decarboxylating) (EC 2.3.1.37), encoded by SCHCODRAFT_02623956.
- H(+) + 2 H2O + porphobilinogen(1-) <-> 2 5-aminolevulinate in the intracellular. 5-aminolevulinate hydro-lyase (adding 5-aminolevulinate and cyclizing; porphobilinogen-forming) (EC 4.2.1.24), encoded by SCHCODRAFT_02585770.
- 2 H(+) + dioxygen + coproporphyrinogen III(4-) <-> 2 CO(2) + 2 H2O + protoporphyrinogen(2-) in the intracellular. Coproporphyrinogen:oxygen oxidoreductase(decarboxylating) (EC 1.3.3.3), encoded by SCHCODRAFT_02618843.
- 4 H(+) + uroporphyrinogen III(8-) <-> 4 CO(2) + coproporphyrinogen III(4-) in the intracellular. Uroporphyrinogen-III carboxy-lyase (EC 4.1.1.37), encoded by SCHCODRAFT_02624264.
- 4 H(+) + uroporphyrinogen I <-> 4 CO(2) + coproporphyrinogen I in the intracellular. Uroporphyrinogen I carboxy-lyase (EC 4.1.1.37), encoded by SCHCODRAFT_02624264.
- 2 CO(2) + 2 5'-deoxyadenosine + protoporphyrinogen(2-) + 2 L-methionine zwitterion <-> 2 S-adenosyl-L-methionine + coproporphyrinogen III(4-) in the intracellular. coproporphyrinogen-III:S-adenosyl-L-methionine oxidoreductase(decarboxylating) (EC 1.3.99.22), encoded by SCHCODRAFT_02618843.
- H(+) + 2 S-adenosyl-L-homocysteine + dihydrosirohydrochlorin <-> 2 S-adenosyl-L-methionine + uroporphyrinogen III(8-) in the intracellular. S-adenosyl-L-methionine:uroporphyrin-III C-methyltransferase (EC 2.1.1.107), encoded by SCHCODRAFT_02620310.
- H2O + uroporphyrinogen III(8-) <-> preuroporphyrinogen(8-) in the intracellular. Hydroxymethylbilane hydro-lyase(cyclizing) (EC 4.2.1.75), encoded by SCHCODRAFT_02564554.
- H2O + 4 porphobilinogen(1-) <-> 4 NH4(+) + preuroporphyrinogen(8-) in the intracellular. porphobilinogen:(4-[2-carboxyethyl]-3-[carboxymethyl]pyrrol-2-yl)methyltransferase (hydrolysing) (EC 2.5.1.61, 4.2.1.24, 4.3.1.8), encoded by SCHCODRAFT_02140623.
- 3 hydrogen peroxide + Protoporphyrin <-> protoporphyrinogen(2-) + 3 dioxygen in the intracellular. protoporphyrinogen-IX:oxygen oxidoreductase (EC 1.3.3.4), encoded by SCHCODRAFT_02525011.
- Fe(3+) + 3 H2O + carbon monoxide(1+) + biliverdin(2-) + FAD + globin <-> FADH2 + 3 dioxygen + hemoglobin in the intracellular. Hemoglobin:oxygen oxidoreductase (alpha-methylene-oxydizing, hydroxylating) (EC 1.14.99.3), encoded by SCHCODRAFT_02616941.
- Protoporphyrin + 3 Menaquinol <-> protoporphyrinogen(2-) + 3 Menaquinone in the intracellular. protoporphyrinogen IX:menaquinone oxidoreductase (EC 1.3.5.3), encoded by SCHCODRAFT_02525011.
- holocytochrome c <-> heme b + Apocytochrome c in the intracellular. Cytochrome c apocytochrome-c-lyase (EC 4.4.1.17), encoded by SCHCODRAFT_02619018.
- H2O + heme b + Farnesyl diphosphate <-> diphosphate(3-) + ferroheme o in the intracellular. protoheme IX farnesyltransferase (EC 2.5.1.-), encoded by SCHCODRAFT_02622105.
- ferroheme o <-> heme a in the intracellular. R07412, encoded by SCHCODRAFT_02700734.
- ATP + L-glutamate + tRNA(Glu) <-> diphosphate(3-) + AMP + L-glutamyl-tRNA(Glu) in the intracellular. L-glutamate:tRNA(Glu) ligase (AMP-forming) (EC 6.1.1.17, 6.1.1.24), encoded by SCHCODRAFT_02671445 or SCHCODRAFT_02615181.
- 2 H(+) + heme b <-> Fe(2+) + Protoporphyrin in the intracellular. protoheme ferro-lyase (protoporphyrin-forming) (EC 4.99.1.1), encoded by SCHCODRAFT_02634259.
- H(+) + 2 H(+) + siroheme <-> Fe(2+) + sirohydrochlorin in the intracellular. S-Adenosyl-L-methionine:uroporphyrin-III C-methyltransferase (EC 4.99.1.4), encoded by SCHCODRAFT_02607604.
- H(+) + NADH(2-) + sirohydrochlorin <-> NAD(+) + dihydrosirohydrochlorin in the intracellular. S-Adenosyl-L-methionine:uroporphyrin-III C-methyltransferase (EC 1.3.1.76, 2.1.1.107), encoded by SCHCODRAFT_02607604.

Genes: SCHCODRAFT_02623956, SCHCODRAFT_02618843, SCHCODRAFT_02619018, SCHCODRAFT_02622105, SCHCODRAFT_02634259, SCHCODRAFT_02525011, SCHCODRAFT_02624264, SCHCODRAFT_02564554, SCHCODRAFT_02620310, SCHCODRAFT_02140623, SCHCODRAFT_02585770, SCHCODRAFT_02671445, SCHCODRAFT_02615181, SCHCODRAFT_02607604, SCHCODRAFT_02700734, SCHCODRAFT_02616941